L-homocysteine biosynthesis in Acrocephalus arundinaceus

Class: Amino-acid biosynthesis. Proteins placed by automatic annotation (unreviewed entries).

Sub-pathway: L-homocysteine from S-adenosyl-L-homocysteine
Step 1 of 1: adenosylhomocysteinase (EC 3.13.2.1). Genes: Ahcyb (ACRARU_R00649, A0A7K7PLA2)
  S-adenosyl-L-homocysteine + H2O = L-homocysteine + adenosine [RHEA:21708]
